EMBL GEMs Devosia insulae DS 56: Murein Biosynthesis
Organism: Devosia insulae DS 56
12 reactions and 8 genes.
The model file names no subsystems; reactions are grouped by the subsystem or pathway that their identifiers have in BiGG, VMH, KEGG or MetaCyc, so a group may be only a fragment of its pathway.

reaction | equation | compartment | EC | gene rule | PMID
MDDCP5pp: Murein D,D-carboxypeptidase (murein5p3p) (periplasm) | H2O + Two linked disacharide pentapeptide and tripeptide murein units (uncrosslinked, middle of chain) => D-Alanine + Two linked disacharide tetrapeptide and tripeptide murein units (uncrosslinked, middle of chain) | periplasm | 3.4.16.4 | WP_084645727.1 or WP_084646340.1 | -
MLDCP2Bpp: Murein L,D-carboxypeptidase (murein4p3p) (periplasm) | H2O + Two linked disacharide tetrapeptide and tripeptide murein units (uncrosslinked, middle of chain) => D-Alanine + Two linked disacharide tripeptide murein units (uncrosslinked, middle of chain) | periplasm | 3.4.17.13 | - | -
MPTG: Murein polymerizing transglycosylase | 2 Undecaprenyl-diphospho-N-acetylmuramoyl-(N-acetylglucosamine)-L-ala-D-glu-meso-2,6-diaminopimeloyl-D-ala-D-ala [cytosol] => 2 H+ [cytosol] + 2 Undecaprenyl diphosphate [cytosol] + Two linked disacharide pentapeptide murein units (uncrosslinked, middle of chain) [periplasm] | several | - | WP_069911370.1 or WP_069911573.1 or WP_069912255.1 or WP_084646316.1 or (WP_069909064.1 and WP_084646316.1) | -
MCTP1App: Murein crosslinking transpeptidase 1A:(A2pm->D-ala) (periplasm) | Two linked disacharide pentapeptide murein units (uncrosslinked, middle of chain) => D-Alanine + Two disacharide linked murein units, pentapeptide crosslinked tetrapeptide (A2pm->D-ala) (middle of chain) | periplasm | - | WP_069912312.1 | -
MDDCP1pp: Murein D,D-carboxypeptidase (murein5px4p) (periplasm) | H2O + Two disacharide linked murein units, pentapeptide crosslinked tetrapeptide (A2pm->D-ala) (middle of chain) => D-Alanine + Two disacharide linked murein units, tetrapeptide corsslinked tetrapeptide (A2pm->D-ala) (middle of chain) | periplasm | 3.4.16.4 | WP_084645727.1 or WP_084646340.1 | -
MCTP1Bpp: Murein crosslinking transpeptidase 1B:(A2pm->A2pm) (periplasm) | Two linked disacharide pentapeptide murein units (uncrosslinked, middle of chain) => D-Alanyl-D-alanine + Two disacharide linked murein units, pentapeptide corsslinked tripeptide (A2pm->A2pm) (middle of chain) | periplasm | - | - | -
MDDCP3pp: Murein D,D-carboxypeptidase (murein5p5p) (periplasm) | H2O + Two linked disacharide pentapeptide murein units (uncrosslinked, middle of chain) => D-Alanine + Two linked disacharide pentapeptide and tetrapeptide murein units (uncrosslinked, middle of chain) | periplasm | 3.4.16.4 | WP_084645727.1 or WP_084646340.1 | -
MDDCP4pp: Murein D,D-carboxypeptidase (murein5p4p) (periplasm) | H2O + Two linked disacharide pentapeptide and tetrapeptide murein units (uncrosslinked, middle of chain) => D-Alanine + Two linked disacharide tetrapeptide murein units (uncrosslinked, middle of chain) | periplasm | 3.4.16.4 | WP_084645727.1 or WP_084646340.1 | -
MLDCP1Bpp: Murein L,D-carboxypeptidase (murein4p4p) (periplasm) | H2O + Two linked disacharide tetrapeptide murein units (uncrosslinked, middle of chain) => D-Alanine + Two linked disacharide tetrapeptide and tripeptide murein units (uncrosslinked, middle of chain) | periplasm | 3.4.17.13 | - | -
MPTG2: Murein polymerizing transglycosylase 2 (three linked units) | Undecaprenyl-diphospho-N-acetylmuramoyl-(N-acetylglucosamine)-L-ala-D-glu-meso-2,6-diaminopimeloyl-D-ala-D-ala [cytosol] + Two linked disacharide pentapeptide murein units (uncrosslinked, middle of chain) [periplasm] => H+ [cytosol] + Undecaprenyl diphosphate [cytosol] + Three linked disacharide pentapeptide murein units (uncrosslinked, middle of chain) [periplasm] | several | - | WP_084646316.1 or (WP_069909064.1 and WP_084646316.1) | -
MCTP2App: Murein crosslinking transpeptidase 1A:(A2pm->D-ala) (periplasm) | Three linked disacharide pentapeptide murein units (uncrosslinked, middle of chain) => 2 D-Alanine + Three disacharide linked murein units (pentapeptide crosslinked tetrapeptide (A2pm->D-ala) tetrapeptide corsslinked tetrapeptide (A2pm->D-ala)) (middle of chain) | periplasm | - | WP_069912312.1 | -
MDDCP2pp: Murein D,D-carboxypeptidase (murein5px4px4p) (periplasm) | H2O + Three disacharide linked murein units (pentapeptide crosslinked tetrapeptide (A2pm->D-ala) tetrapeptide corsslinked tetrapeptide (A2pm->D-ala)) (middle of chain) => D-Alanine + Three disacharide linked murein units (tetrapeptide crosslinked tetrapeptide (A2pm->D-ala) & tetrapeptide corsslinked tetrapeptide (A2pm->D-ala)) (middle of chain) | periplasm | 3.4.16.4 | WP_084645727.1 or WP_084646340.1 | -